L-phenylalanine degradation in Steatornis caripensis

Class: Amino-acid degradation. Proteins placed by automatic annotation (unreviewed entries).

Sub-pathway: acetoacetate and fumarate from L-phenylalanine
Step 2 of 6: tyrosine transaminase (EC 2.6.1.5); aromatic-amino-acid transaminase (EC 2.6.1.57). Genes: Tat (STECAR_R13929, A0A7K6X085)
  L-tyrosine + 2-oxoglutarate = 3-(4-hydroxyphenyl)pyruvate + L-glutamate [RHEA:15093]
Step 4 of 6: homogentisate 1,2-dioxygenase (EC 1.13.11.5). Genes: Hgd (STECAR_R12837, A0A7K6WZ61)
  homogentisate + O2 = 4-maleylacetoacetate + H(+) [RHEA:15449]
Step 5 of 6: maleylacetoacetate isomerase (EC 5.2.1.2). Genes: Gstz1 (STECAR_R00430, A0A7K6WH06)
  4-maleylacetoacetate = 4-fumarylacetoacetate [RHEA:14817]
Step 6 of 6: fumarylacetoacetase (EC 3.7.1.2). Genes: Fah (STECAR_R12146, A0A7K6WPK2)
  4-fumarylacetoacetate + H2O = acetoacetate + fumarate + H(+) [RHEA:10244]
